Phosphatidylethanolamine biosynthesis in Flagellimonas alvinocaridis

Class: Phospholipid metabolism. Proteins placed by automatic annotation (unreviewed entries).

Sub-pathway: phosphatidylethanolamine from CDP-diacylglycerol
Step 2 of 2: phosphatidylserine decarboxylase (EC 4.1.1.65). Genes: psd (EZV76_09825, A0A4S8RYD1)
  a 1,2-diacyl-sn-glycero-3-phospho-L-serine + H(+) = a 1,2-diacyl-sn-glycero-3-phosphoethanolamine + CO2 [RHEA:20828]
